EMBL GEMs Streptomyces silaceus ACCC40021: Fatty acid activation
Organism: Streptomyces silaceus ACCC40021
6 reactions and 5 genes.
The model file names no subsystems; reactions are grouped by the subsystem or pathway that their identifiers have in BiGG, VMH, KEGG or MetaCyc, so a group may be only a fragment of its pathway.

- ATP + Coenzyme A + Hexadecanoate (n-C16:0) => AMP + Palmitoyl-CoA (n-C16:0CoA) + Diphosphate in the cytosol. Fatty acid  CoA ligase  hexadecanoate (EC 6.2.1.3), encoded by WP_076681758.1 or WP_076683885.1 or WP_076686999.1 or WP_076689339.1 or WP_079249819.1.
- ATP + Coenzyme A + Hexadecenoate (n-C16:1) => AMP + Hexadecenoyl-CoA (n-C16:1CoA) + Diphosphate in the cytosol. Fatty acid  CoA ligase  hexadecenoate, encoded by WP_076681758.1 or WP_076683885.1 or WP_076686999.1 or WP_079249819.1.
- ATP + Coenzyme A + Octadecanoate (n-C18:0) => AMP + Diphosphate + Stearoyl-CoA (n-C18:0CoA) in the cytosol. Fatty acid  CoA ligase  octadecanoate (EC 6.2.1.3), encoded by WP_076681758.1.
- ATP + Coenzyme A + Octadecenoate (n-C18:1) => AMP + Octadecenoyl-CoA (n-C18:1CoA) + Diphosphate in the cytosol. Fatty acid  CoA ligase  octadecenoate, encoded by WP_076681758.1 or WP_076683885.1 or WP_076686999.1 or WP_079249819.1.
- ATP + Coenzyme A + Arachidic acid => AMP + Diphosphate + Arachidyl coenzyme A in the cytosol. Fatty-acid--CoA ligase, encoded by WP_076681758.1.
- ATP + Coenzyme A + Octanoate (n-C8:0) => AMP + Octanoyl-CoA (n-C8:0CoA) + Diphosphate in the cytosol. Fatty-acid--CoA ligase (octanoate) (EC 6.2.1.3), encoded by WP_076681758.1.

Genes: WP_076681758.1, WP_076683885.1, WP_076686999.1, WP_076689339.1, WP_079249819.1